Molybdopterin biosynthesis in Aurantiacibacter gangjinensis

Class: Cofactor biosynthesis. Proteins placed by automatic annotation (unreviewed entries).

Member: molybdopterin synthase (EC 2.8.1.12). Genes: AAW01_11940 (A0A0G9MMY8)
  2 [molybdopterin-synthase sulfur-carrier protein]-C-terminal-Gly-aminoethanethioate + cyclic pyranopterin phosphate + H2O = molybdopterin + 2 [molybdopterin-synthase sulfur-carrier protein]-C-terminal Gly-Gly + 2 H(+) [RHEA:26333]
Member: molybdopterin molybdotransferase (EC 2.10.1.1). Genes: AAW01_02815 (A0A0G9MQH1)
  adenylyl-molybdopterin + molybdate = Mo-molybdopterin + AMP + H(+) [RHEA:35047]
Member: GTP 3',8-cyclase (EC 4.1.99.22). Genes: moaA (AAW01_11930, A0A0G9MN20)
  GTP + AH2 + S-adenosyl-L-methionine = (8S)-3',8-cyclo-7,8-dihydroguanosine 5'-triphosphate + 5'-deoxyadenosine + L-methionine + A + H(+) [RHEA:49576]
Member: cyclic pyranopterin monophosphate synthase (EC 4.6.1.17). Genes: moaC (AAW01_02810, A0A0G9MQU4)
  (8S)-3',8-cyclo-7,8-dihydroguanosine 5'-triphosphate = cyclic pyranopterin phosphate + diphosphate [RHEA:49580]
Other members. Genes: AAW01_03200 (A0A0G9MQL4)
